AMP biosynthesis via salvage pathway in Hymenobacter daecheongensis DSM 21074

Class: Purine metabolism. Proteins placed by automatic annotation (unreviewed entries).

Sub-pathway: AMP from ADP
Step 1 of 1: adenylate kinase (EC 2.7.4.3). Genes: adk (SAMN02745146_2230, A0A1M6GEB9)
  AMP + ATP = 2 ADP [RHEA:12973]
